Isopentenyl diphosphate biosynthesis via DXP pathway in Arenimonas donghaensis DSM 18148 = HO3-R19

Class: Isoprenoid biosynthesis. Proteins placed by automatic annotation (unreviewed entries).

Sub-pathway: isopentenyl diphosphate from 1-deoxy-D-xylulose 5-phosphate
Step 1 of 6: 1-deoxy-D-xylulose-5-phosphate reductoisomerase (EC 1.1.1.267). Genes: dxr (N788_08015, A0A087MFM0)
  2-C-methyl-D-erythritol 4-phosphate + NADP(+) = 1-deoxy-D-xylulose 5-phosphate + NADPH + H(+) [RHEA:13717]
Step 2 of 6: 2-C-methyl-D-erythritol 4-phosphate cytidylyltransferase (EC 2.7.7.60). Genes: ispD (N788_04405, A0A087MJ12)
  2-C-methyl-D-erythritol 4-phosphate + CTP + H(+) = 4-CDP-2-C-methyl-D-erythritol + diphosphate [RHEA:13429]
Step 3 of 6: 4-(cytidine 5'-diphospho)-2-C-methyl-D-erythritol kinase (EC 2.7.1.148). Genes: ispE (N788_10715, A0A087MJU7)
  4-CDP-2-C-methyl-D-erythritol + ATP = 4-CDP-2-C-methyl-D-erythritol 2-phosphate + ADP + H(+) [RHEA:18437]
Step 4 of 6: 2-C-methyl-D-erythritol 2,4-cyclodiphosphate synthase (EC 4.6.1.12). Genes: ispF (N788_04410, A0A087MJ13)
  4-CDP-2-C-methyl-D-erythritol 2-phosphate = 2-C-methyl-D-erythritol 2,4-cyclic diphosphate + CMP [RHEA:23864]
Step 5 of 6: (E)-4-hydroxy-3-methylbut-2-enyl-diphosphate synthase (flavodoxin) (EC 1.17.7.3). Genes: ispG (N788_00145, A0A087ML61)
  (2E)-4-hydroxy-3-methylbut-2-enyl diphosphate + oxidized [flavodoxin] + H2O + 2 H(+) = 2-C-methyl-D-erythritol 2,4-cyclic diphosphate + reduced [flavodoxin] [RHEA:43604]
Step 6 of 6: 4-hydroxy-3-methylbut-2-enyl diphosphate reductase (EC 1.17.7.4). Genes: ispH (N788_08545, A0A087MF63)
  isopentenyl diphosphate + 2 oxidized [2Fe-2S]-[ferredoxin] + H2O = (2E)-4-hydroxy-3-methylbut-2-enyl diphosphate + 2 reduced [2Fe-2S]-[ferredoxin] + 2 H(+) [RHEA:24488]
  dimethylallyl diphosphate + 2 oxidized [2Fe-2S]-[ferredoxin] + H2O = (2E)-4-hydroxy-3-methylbut-2-enyl diphosphate + 2 reduced [2Fe-2S]-[ferredoxin] + 2 H(+) [RHEA:24825]
